# Purine metabolism - Halomonas piscis
KEGG pathway hpis00230
Organism: Halomonas piscis (Prokaryotes > Bacteria > other Gammaproteobacteria > Halomonas)
Derived from the reference map by orthology, which does not show that the pathway is active here.
Class: Metabolism > Nucleotide metabolism

De novo purine biosynthesis, PRPP + glutamine => IMP (module M00048, complete in this genome)
(1) 5-Phospho-alpha-D-ribose 1-diphosphate + L-Glutamine => 5-Phosphoribosylamine. 5-Phosphoribosylamine + Diphosphate + L-Glutamate <=> L-Glutamine + 5-Phospho-alpha-D-ribose 1-diphosphate + H2O (R01072, EC 2.4.2.14). Catalysed by amidophosphoribosyltransferase: purF (P1P91_09415).
(2) 5-Phosphoribosylamine => 5'-Phosphoribosylglycinamide. ATP + 5-Phosphoribosylamine + Glycine <=> ADP + Orthophosphate + 5'-Phosphoribosylglycinamide (R04144, EC 6.3.4.13). Catalysed by phosphoribosylamine---glycine ligase: purD (P1P91_05390).
(3) 5'-Phosphoribosylglycinamide => 5'-Phosphoribosyl-N-formylglycinamide. 10-Formyltetrahydrofolate + 5'-Phosphoribosylglycinamide <=> Tetrahydrofolate + 5'-Phosphoribosyl-N-formylglycinamide (R04325, EC 2.1.2.2). Catalysed by phosphoribosylglycinamide formyltransferase 1: purN (P1P91_07585).
(4) 5'-Phosphoribosyl-N-formylglycinamide => 2-(Formamido)-N1-(5'-phosphoribosyl)acetamidine. ATP + 5'-Phosphoribosyl-N-formylglycinamide + L-Glutamine + H2O <=> ADP + Orthophosphate + 2-(Formamido)-N1-(5'-phosphoribosyl)acetamidine + L-Glutamate (R04463, EC 6.3.5.3). Catalysed by phosphoribosylformylglycinamidine synthase: purL (P1P91_12730).
(5) 2-(Formamido)-N1-(5'-phosphoribosyl)acetamidine => Aminoimidazole ribotide. ATP + 2-(Formamido)-N1-(5'-phosphoribosyl)acetamidine <=> ADP + Orthophosphate + Aminoimidazole ribotide (R04208, EC 6.3.3.1). Catalysed by phosphoribosylformylglycinamidine cyclo-ligase: purM (P1P91_07590).
(6) Aminoimidazole ribotide => 5-Carboxyamino-1-(5-phospho-D-ribosyl)imidazole. ATP + Aminoimidazole ribotide + HCO3- <=> ADP + Orthophosphate + 5-Carboxyamino-1-(5-phospho-D-ribosyl)imidazole (R07404, EC 6.3.4.18). Catalysed by 5-(carboxyamino)imidazole ribonucleotide synthase: P1P91_05210.
(7) 5-Carboxyamino-1-(5-phospho-D-ribosyl)imidazole <=> 1-(5-Phospho-D-ribosyl)-5-amino-4-imidazolecarboxylate (R07405, EC 5.4.99.18). Catalysed by 5-(carboxyamino)imidazole ribonucleotide mutase: purE (P1P91_05205).
(8) 1-(5-Phospho-D-ribosyl)-5-amino-4-imidazolecarboxylate <=> 1-(5'-Phosphoribosyl)-5-amino-4-(N-succinocarboxamide)-imidazole. ATP + 1-(5-Phospho-D-ribosyl)-5-amino-4-imidazolecarboxylate + L-Aspartate <=> ADP + Orthophosphate + 1-(5'-Phosphoribosyl)-5-amino-4-(N-succinocarboxamide)-imidazole (R04591, EC 6.3.2.6). Catalysed by phosphoribosylaminoimidazole-succinocarboxamide synthase: P1P91_12620.
(9) 1-(5'-Phosphoribosyl)-5-amino-4-(N-succinocarboxamide)-imidazole <=> 1-(5'-Phosphoribosyl)-5-amino-4-imidazolecarboxamide. 1-(5'-Phosphoribosyl)-5-amino-4-(N-succinocarboxamide)-imidazole <=> Fumarate + 1-(5'-Phosphoribosyl)-5-amino-4-imidazolecarboxamide (R04559, EC 4.3.2.2). Catalysed by adenylosuccinate lyase: purB (P1P91_11125).
(10) 1-(5'-Phosphoribosyl)-5-amino-4-imidazolecarboxamide => 1-(5'-Phosphoribosyl)-5-formamido-4-imidazolecarboxamide. 10-Formyltetrahydrofolate + 1-(5'-Phosphoribosyl)-5-amino-4-imidazolecarboxamide <=> Tetrahydrofolate + 1-(5'-Phosphoribosyl)-5-formamido-4-imidazolecarboxamide (R04560, EC 2.1.2.3). Catalysed by phosphoribosylaminoimidazolecarboxamide formyltransferase / IMP cyclohydrolase: purH (P1P91_09015).
(11) 1-(5'-Phosphoribosyl)-5-formamido-4-imidazolecarboxamide <=> IMP. IMP + H2O <=> 1-(5'-Phosphoribosyl)-5-formamido-4-imidazolecarboxamide (R01127, EC 3.5.4.10). Catalysed by phosphoribosylaminoimidazolecarboxamide formyltransferase / IMP cyclohydrolase: purH.

Adenine ribonucleotide degradation, AMP => Urate (module M00958, complete in this genome)
(1) AMP => IMP. Reaction R00181. No gene is listed for this step.
(2) IMP => Inosine. IMP + H2O <=> Inosine + Orthophosphate (R01126, EC 3.1.3.5, 3.1.3.-). Catalysed by 5'/3'-nucleotidase: surE (P1P91_04210); GMP/IMP 5'-nucleotidase: yrfG (P1P91_06145).
(3) From the substrate of step 1: AMP => Adenosine. AMP + H2O <=> Adenosine + Orthophosphate (R00183, EC 3.1.3.5). Catalysed by 5'/3'-nucleotidase: surE.
(4) Adenosine => Inosine. Adenosine + H2O <=> Inosine + Ammonia (R01560, EC 3.5.4.4). Catalysed by purine-nucleoside/S-methyl-5'-thioadenosine phosphorylase / adenosine deaminase: pgeF (P1P91_02710).
(5) Inosine <=> Hypoxanthine. Inosine + Orthophosphate <=> Hypoxanthine + alpha-D-Ribose 1-phosphate (R01863, EC 2.4.2.1). Catalysed by purine-nucleoside/S-methyl-5'-thioadenosine phosphorylase / adenosine deaminase: pgeF.
(6) Hypoxanthine => Xanthine. Hypoxanthine + NAD+ + H2O <=> Xanthine + NADH + H+ (R01768, EC 1.17.1.4). Catalysed by xanthine dehydrogenase small subunit: xdhA (P1P91_01835); xanthine dehydrogenase large subunit: xdhB (P1P91_01830).
(7) Xanthine => Urate. Xanthine + NAD+ + H2O <=> Urate + NADH + H+ (R02103, EC 1.17.1.4). Catalysed by xanthine dehydrogenase small subunit: xdhA; xanthine dehydrogenase large subunit: xdhB.

Guanine ribonucleotide biosynthesis, IMP => GDP,GTP (module M00050, complete in this genome)
(1) IMP => Xanthosine 5'-phosphate. IMP + NAD+ + H2O <=> Xanthosine 5'-phosphate + NADH + H+ (R01130, EC 1.1.1.205). Catalysed by IMP dehydrogenase: guaB (P1P91_11555).
(2) Xanthosine 5'-phosphate => GMP. ATP + Xanthosine 5'-phosphate + Ammonia <=> AMP + Diphosphate + GMP (R01230, EC 6.3.5.2). Catalysed by GMP synthase (glutamine-hydrolysing): P1P91_10525, guaA (P1P91_11550). Alternatively: ATP + Xanthosine 5'-phosphate + L-Glutamine + H2O <=> AMP + Diphosphate + GMP + L-Glutamate (R01231, EC 6.3.5.2). Catalysed by GMP synthase (glutamine-hydrolysing): P1P91_10525, guaA.
(3) GMP <=> GDP. ATP + GMP <=> ADP + GDP (R00332, EC 2.7.4.8). Catalysed by guanylate kinase: gmk (P1P91_01320).
(4) GDP <=> GTP. ATP + GDP <=> ADP + GTP (R00330, EC 2.7.4.6). Catalysed by nucleoside-diphosphate kinase: ndk (P1P91_04120).

Adenine ribonucleotide biosynthesis, IMP => ADP,ATP (module M00049, complete in this genome)
(1) IMP => N6-(1,2-Dicarboxyethyl)-AMP. GTP + IMP + L-Aspartate <=> GDP + Orthophosphate + N6-(1,2-Dicarboxyethyl)-AMP (R01135, EC 6.3.4.4). Catalysed by adenylosuccinate synthase: P1P91_06745.
(2) N6-(1,2-Dicarboxyethyl)-AMP => AMP. N6-(1,2-Dicarboxyethyl)-AMP <=> Fumarate + AMP (R01083, EC 4.3.2.2). Catalysed by adenylosuccinate lyase: purB.
(3) AMP <=> ADP. ATP + AMP <=> 2 ADP (R00127, EC 2.7.4.3). Catalysed by adenylate kinase: adk (P1P91_12580).
(4) ADP <=> ATP. ATP + NDP <=> ADP + Nucleoside triphosphate (R00331, EC 2.7.4.6). Catalysed by nucleoside-diphosphate kinase: ndk.

Deoxyribonucleotide biosynthesis, ADP/GDP/CDP/UDP => dATP/dGTP/dCTP/dUTP (module M00053, complete in this genome)
(1) ADP => dADP. dADP + Thioredoxin disulfide + H2O <=> Thioredoxin + ADP (R02017, EC 1.17.4.1). Catalysed by ribonucleoside-diphosphate reductase alpha chain: P1P91_14325, nrdE (P1P91_07350); ribonucleoside-diphosphate reductase beta chain: nrdF (P1P91_07355).
(2) dADP <=> dATP. ATP + dADP <=> ADP + dATP (R01137, EC 2.7.4.6). Catalysed by nucleoside-diphosphate kinase: ndk.
(3) New starting compound: GDP => dGDP. dGDP + Thioredoxin disulfide + H2O <=> GDP + Thioredoxin (R02019, EC 1.17.4.1). Catalysed by ribonucleoside-diphosphate reductase alpha chain: P1P91_14325, nrdE; ribonucleoside-diphosphate reductase beta chain: nrdF.
(4) dGDP <=> dGTP. ATP + dGDP <=> ADP + dGTP (R01857, EC 2.7.4.6). Catalysed by nucleoside-diphosphate kinase: ndk.
(5) New starting compound: CDP => dCDP. dCDP + Thioredoxin disulfide + H2O <=> Thioredoxin + CDP (R02024, EC 1.17.4.1). Catalysed by ribonucleoside-diphosphate reductase alpha chain: P1P91_14325, nrdE; ribonucleoside-diphosphate reductase beta chain: nrdF.
(6) dCDP => dCTP. ATP + dCDP <=> ADP + dCTP (R02326, EC 2.7.4.6). Catalysed by nucleoside-diphosphate kinase: ndk.
(7) New starting compound: UDP => dUDP. dUDP + Thioredoxin disulfide + H2O <=> Thioredoxin + UDP (R02018, EC 1.17.4.1). Catalysed by ribonucleoside-diphosphate reductase alpha chain: P1P91_14325, nrdE; ribonucleoside-diphosphate reductase beta chain: nrdF.
(8) dUDP => dUTP. ATP + dUDP <=> ADP + dUTP (R02331, EC 2.7.4.6). Catalysed by nucleoside-diphosphate kinase: ndk.

Guanine ribonucleotide degradation, GMP => Urate (module M00959, complete in this genome)
(1) GMP => Guanosine. GMP + H2O <=> Guanosine + Orthophosphate (R01227, EC 3.1.3.5, 3.1.3.-). Catalysed by 5'/3'-nucleotidase: surE; GMP/IMP 5'-nucleotidase: yrfG.
(2) Guanosine <=> Guanine. Guanosine + Orthophosphate <=> Guanine + alpha-D-Ribose 1-phosphate (R02147, EC 2.4.2.1). Catalysed by purine-nucleoside/S-methyl-5'-thioadenosine phosphorylase / adenosine deaminase: pgeF.
(3) Guanine => Xanthine. Guanine + H2O <=> Xanthine + Ammonia (R01676, EC 3.5.4.3). Catalysed by guanine deaminase: guaD (P1P91_01810).
(4) Xanthine => Urate. Reaction R02103 (xdhA, xdhB), as in step 7 of module M00958.

Further reactions
5-Hydroxyisourate => 5-Hydroxy-2-oxo-4-ureido-2,5-dihydro-1H-imidazole-5-carboxylate. 5-Hydroxyisourate + H2O <=> 5-Hydroxy-2-oxo-4-ureido-2,5-dihydro-1H-imidazole-5-carboxylate (R06601, EC 3.5.2.17). Catalysed by 5-hydroxyisourate hydrolase: uraH (P1P91_12395), uraH (P1P91_14235).
(S)-Allantoin <=> Allantoate. (S)-Allantoin + H2O <=> Allantoate (R02425, EC 3.5.2.5). Catalysed by allantoinase: puuE (P1P91_12385).
D-Ribose 5-phosphate => 5-Phospho-alpha-D-ribose 1-diphosphate. ATP + D-Ribose 5-phosphate <=> AMP + 5-Phospho-alpha-D-ribose 1-diphosphate (R01049, EC 2.7.6.1). Catalysed by ribose-phosphate pyrophosphokinase: P1P91_10700.
1-(5'-Phosphoribosyl)-5-amino-4-imidazolecarboxamide <=> 5-Amino-4-imidazolecarboxyamide. 1-(5'-Phosphoribosyl)-5-amino-4-imidazolecarboxamide + Diphosphate <=> 5-Amino-4-imidazolecarboxyamide + 5-Phospho-alpha-D-ribose 1-diphosphate (R04378, EC 2.4.2.7). Catalysed by adenine phosphoribosyltransferase: P1P91_07655.
AMP => Adenine. AMP + H2O <=> Adenine + D-Ribose 5-phosphate (R00182, EC 3.2.2.4). Catalysed by pyrimidine/purine-5'-nucleotide nucleosidase: ppnN (P1P91_08700).
Adenine => Hypoxanthine. Adenine + H2O <=> Hypoxanthine + Ammonia (R01244, EC 3.5.4.2). Catalysed by adenine deaminase: P1P91_07820.
Hypoxanthine => IMP. IMP + Diphosphate <=> Hypoxanthine + 5-Phospho-alpha-D-ribose 1-diphosphate (R01132, EC 2.4.2.8). Catalysed by hypoxanthine phosphoribosyltransferase: P1P91_07725.
dAMP <=> dADP. ATP + dAMP <=> ADP + dADP (R01547, EC 2.7.4.3). Catalysed by adenylate kinase: adk.
dAMP <=> Deoxyadenosine. dAMP + H2O <=> Deoxyadenosine + Orthophosphate (R02088, EC 3.1.3.5). Catalysed by 5'/3'-nucleotidase: surE.
AMP <=> Adenine. AMP + Diphosphate <=> Adenine + 5-Phospho-alpha-D-ribose 1-diphosphate (R00190, EC 2.4.2.7). Catalysed by adenine phosphoribosyltransferase: P1P91_07655.
Adenosine <=> Adenine. Adenosine + Orthophosphate <=> Adenine + alpha-D-Ribose 1-phosphate (R01561, EC 2.4.2.1). Catalysed by purine-nucleoside/S-methyl-5'-thioadenosine phosphorylase / adenosine deaminase: pgeF.
Xanthine => Xanthosine 5'-phosphate. Xanthosine 5'-phosphate + Diphosphate <=> Xanthine + 5-Phospho-alpha-D-ribose 1-diphosphate (R02142, EC 2.4.2.22, 2.4.2.8). Catalysed by hypoxanthine phosphoribosyltransferase: P1P91_07725; xanthine phosphoribosyltransferase: gpt (P1P91_07660).
Xanthosine 5'-phosphate => Xanthosine. Xanthosine 5'-phosphate + H2O <=> Xanthosine + Orthophosphate (R02719, EC 3.1.3.5). Catalysed by 5'/3'-nucleotidase: surE.
(S)-Allantoin <=> (R)(-)-Allantoin (R03925, EC 5.1.99.3). Catalysed by allantoin racemase: P1P91_13205.
(S)-Ureidoglycine => (S)-Ureidoglycolate. (S)-Ureidoglycine + H2O <=> (S)-Ureidoglycolate + Ammonia (R05554, EC 3.5.3.26). Catalysed by (S)-ureidoglycine aminohydrolase: P1P91_12380.
(S)-Ureidoglycolate <=> Urea + Glyoxylate. (S)-Ureidoglycolate <=> Glyoxylate + Urea (R00776, EC 4.3.2.3). Catalysed by ureidoglycolate lyase: P1P91_12375.
P1,P4-Bis(5'-adenosyl)tetraphosphate => ADP. P1,P4-Bis(5'-adenosyl)tetraphosphate + H2O <=> 2 ADP (R00125, EC 3.6.1.41). Catalysed by bis(5'-nucleosyl)-tetraphosphatase (symmetrical): P1P91_04285.
ATP => AMP. ATP + H2O <=> AMP + Diphosphate (R00087, EC 3.6.1.9). Catalysed by nucleoside triphosphate diphosphatase: mazG (P1P91_07485).
3',5'-Cyclic AMP => AMP. 3',5'-Cyclic AMP + H2O <=> AMP (R00191, EC 3.1.4.53). Catalysed by 3',5'-cyclic-AMP phosphodiesterase: P1P91_06465.
ATP => dATP. ATP + Formate <=> dATP + CO2 + H2O (R11634, EC 1.1.98.6). Catalysed by ribonucleoside-triphosphate reductase (formate): P1P91_01055.
Guanine => GMP. GMP + Diphosphate <=> Guanine + 5-Phospho-alpha-D-ribose 1-diphosphate (R01229, EC 2.4.2.22, 2.4.2.8). Catalysed by hypoxanthine phosphoribosyltransferase: P1P91_07725; xanthine phosphoribosyltransferase: gpt.
dGTP => dGMP. dGTP + H2O <=> dGMP + Diphosphate (R01855, EC 3.6.1.-). Catalysed by XTP/dITP diphosphohydrolase: rdgB (P1P91_00525).
dGMP <=> Deoxyguanosine. dGMP + H2O <=> Deoxyguanosine + Orthophosphate (R01968, EC 3.1.3.5). Catalysed by 5'/3'-nucleotidase: surE.
dGMP <=> dGDP. ATP + dGMP <=> ADP + dGDP (R02090, EC 2.7.4.8). Catalysed by guanylate kinase: gmk.
N6-Succino-2-amino-2'-deoxyadenylate => dZMP. N6-Succino-2-amino-2'-deoxyadenylate <=> dZMP + Fumarate (R12851, EC 4.3.2.2). Catalysed by adenylosuccinate lyase: purB.
dZMP => dZDP. dZMP + ATP <=> dZDP + ADP (R12852, EC 2.7.4.8). Catalysed by guanylate kinase: gmk.
dZDP => dZTP. dZDP + ATP <=> dZTP + ADP (R12853, EC 2.7.4.6). Catalysed by nucleoside-diphosphate kinase: ndk.
dGTP => Deoxyguanosine. dGTP + H2O <=> Deoxyguanosine + Triphosphate (R01856, EC 3.1.5.1). Catalysed by dGTPase: P1P91_14660.
GTP => GMP. GTP + H2O <=> GMP + Diphosphate (R00426, EC 3.6.1.9). Catalysed by nucleoside triphosphate diphosphatase: mazG.
GTP => Guanosine 3'-diphosphate 5'-triphosphate. ATP + GTP <=> AMP + Guanosine 3'-diphosphate 5'-triphosphate (R00429, EC 2.7.6.5). Catalysed by GTP pyrophosphokinase: relA (P1P91_07480); GTP diphosphokinase / guanosine-3',5'-bis(diphosphate) 3'-diphosphatase: P1P91_01330.
Guanosine 3'-diphosphate 5'-triphosphate <=> Guanosine 3',5'-bis(diphosphate). Guanosine 3'-diphosphate 5'-triphosphate + H2O <=> Guanosine 3',5'-bis(diphosphate) + Orthophosphate (R03409, EC 3.6.1.11, 3.6.1.40). Catalysed by exopolyphosphatase / guanosine-5'-triphosphate,3'-diphosphate pyrophosphatase: P1P91_03615.
Guanosine 3',5'-bis(diphosphate) <=> GDP. Guanosine 3',5'-bis(diphosphate) + H2O <=> GDP + Diphosphate (R00336, EC 3.1.7.2). Catalysed by GTP diphosphokinase / guanosine-3',5'-bis(diphosphate) 3'-diphosphatase: P1P91_01330.
GTP => dGTP. GTP + Formate <=> dGTP + CO2 + H2O (R11633, EC 1.1.98.6). Catalysed by ribonucleoside-triphosphate reductase (formate): P1P91_01055.
IDP <=> ITP. ATP + IDP <=> ADP + ITP (R00722, EC 2.7.4.6). Catalysed by nucleoside-diphosphate kinase: ndk.
ITP => IMP. ITP + H2O <=> IMP + Diphosphate (R00720, EC 3.6.1.66). Catalysed by XTP/dITP diphosphohydrolase: rdgB; nucleoside triphosphate diphosphatase: mazG.
ADP-ribose => D-Ribose 5-phosphate. ADP-ribose + H2O <=> AMP + D-Ribose 5-phosphate (R01054, EC 3.6.1.13, 3.6.1.-). Catalysed by ADP-ribose diphosphatase: P1P91_06455; ADP compounds hydrolase: nudE (P1P91_06140).
alpha-D-Ribose 1-phosphate <=> D-Ribose 5-phosphate (R01057, EC 5.4.2.2). Catalysed by phosphomannomutase / phosphoglucomutase: P1P91_03455.
XTP => Xanthosine 5'-phosphate. XTP + H2O <=> Xanthosine 5'-phosphate + Diphosphate (R02720, EC 3.6.1.66). Catalysed by XTP/dITP diphosphohydrolase: rdgB.
dIDP <=> dITP. ATP + dIDP <=> ADP + dITP (R03530, EC 2.7.4.6). Catalysed by nucleoside-diphosphate kinase: ndk.
dITP => 2'-Deoxyinosine 5'-phosphate. dITP + H2O <=> 2'-Deoxyinosine 5'-phosphate + Diphosphate (R03531, EC 3.6.1.66). Catalysed by XTP/dITP diphosphohydrolase: rdgB.
3'-AMP => Adenosine. 3'-AMP + H2O <=> Adenosine + Orthophosphate (R01562, EC 3.1.3.6). Catalysed by 5'/3'-nucleotidase: surE.
Guanosine 3'-phosphate => Guanosine. Guanosine 3'-phosphate + H2O <=> Guanosine + Orthophosphate (R02148, EC 3.1.3.6). Catalysed by 5'/3'-nucleotidase: surE.
Sulfate => Adenylyl sulfate. ATP + Sulfate <=> Diphosphate + Adenylyl sulfate (R00529, EC 2.7.7.4). Catalysed by bifunctional enzyme CysN/CysC: cysN (P1P91_05750); sulfate adenylyltransferase subunit 2: cysD (P1P91_05745); sulfate adenylyltransferase: P1P91_07640.
Adenylyl sulfate => 3'-Phosphoadenylyl sulfate. ATP + Adenylyl sulfate <=> ADP + 3'-Phosphoadenylyl sulfate (R00509, EC 2.7.1.25). Catalysed by bifunctional enzyme CysN/CysC: cysN.

Modules complete in this genome
De novo purine biosynthesis, PRPP + glutamine => IMP (M00048)
Adenine ribonucleotide biosynthesis, IMP => ADP,ATP (M00049)
Guanine ribonucleotide biosynthesis, IMP => GDP,GTP (M00050)
Deoxyribonucleotide biosynthesis, ADP/GDP/CDP/UDP => dATP/dGTP/dCTP/dUTP (M00053)
PRPP biosynthesis, ribose-5P => PRPP (M00005)
Guanine ribonucleotide degradation, GMP => Urate (M00959)
Adenine ribonucleotide degradation, AMP => Urate (M00958)
